Organism: Chlamydomonas reinhardtii
Source: MapMan bin assignment (MapMan 3, JGI v5.5)

Splicing (1):
CHLRE_06g248850v5

MapMan bin: protein > postranslational modification > kinase;protein > postranslational modification;RNA > processing
Parent bin: protein > postranslational modification > kinase;protein > postranslational modification;RNA
Child terms with annotated genes: protein > postranslational modification > kinase;protein > postranslational modification;RNA > processing > splicing (1)
